Lactobacillus gasseri L5
========================

Carbohydrate-active enzymes of this genome, by CAZy family (locus or protein name [GenBank protein]).
Taxonomy ID: 1596
Lineage: cellular organisms; Bacteria; Bacillati; Bacillota; Bacilli; Lactobacillales; Lactobacillaceae; Lactobacillus
Glycoside Hydrolases (GH) in 27 proteins; GlycosylTransferases (GT) in 32 proteins; Carbohydrate Esterases (CE) in 1 proteins; Carbohydrate-Binding Modules (CBM) in 1 proteins

GH1
  G8B21_05875 [UNL44690.1]
  G8B21_05300 (LacG) [UNL44594.1]
  G8B21_07170 [UNL44931.1]
  G8B21_07140 [UNL45231.1]
  G8B21_06390 (LacG) [UNL44787.1]
  G8B21_07195 [UNL44935.1]
  G8B21_00555 [UNL43724.1]
GH3
  G8B21_06360 (BglX) [UNL44781.1]
GH8
  G8B21_07730 [UNL45034.1]
GH13
  G8B21_07050 [UNL44910.1]
  G8B21_05015 (TreC) [UNL44541.1]
  G8B21_07010 [UNL44903.1]
  G8B21_05090 [UNL44555.1]
  G8B21_08245 (GtfA) [UNL45129.1]
GH25
  G8B21_04845 [UNL44509.1]
GH31
  G8B21_00680 [UNL43749.1]
  G8B21_05080 [UNL44553.1]
  G8B21_07575 [UNL45004.1]
GH32
  G8B21_00430 [UNL43700.1]
GH36
  G8B21_06830 [UNL44869.1]
GH65
  G8B21_07040 [UNL45230.1]
GH68
  G8B21_01985 [UNL43998.1]
GH73
  G8B21_00175 [UNL43652.1]
  G8B21_07325 [UNL44958.1]
GH140
  G8B21_03040 [UNL44190.1]
GH170
  G8B21_00585 [UNL43730.1]
GT2
  G8B21_07735 [UNL45035.1]
  G8B21_07270 [UNL44948.1]
  G8B21_07650 [UNL45019.1]
  G8B21_00725 [UNL43757.1]
  G8B21_02605 [UNL44117.1]
  G8B21_00115 [UNL43641.1]
GT4
  G8B21_05580 [UNL44645.1]
  G8B21_02600 [UNL44116.1]
  G8B21_00110 [UNL43640.1]
  G8B21_02595 [UNL44115.1]
  G8B21_00250 (GtfA) [UNL43667.1]
  G8B21_05575 [UNL44644.1]
  G8B21_02590 [UNL44114.1]
GT8
  G8B21_00715 [UNL43755.1]
  G8B21_07840 [UNL45053.1]
  G8B21_00710 [UNL43754.1]
  G8B21_07845 [UNL45054.1]
  G8B21_07835 [UNL45052.1]
  G8B21_00255 (GtfB) [UNL43668.1]
GT8+GT101
  G8B21_00720 [UNL43756.1]
GT26
  G8B21_00105 [UNL43639.1]
GT28
  G8B21_02290 (MurG) [UNL44055.1]
GT32
  G8B21_00155 [UNL43649.1]
GT51
  G8B21_00840 [UNL43779.1]
  G8B21_05950 [UNL44705.1]
GT111
  G8B21_02585 [UNL44113.1]
GT113
  G8B21_00735 [UNL43759.1]
  G8B21_00730 [UNL43758.1]
GT119
  G8B21_02405 [UNL44078.1]
  G8B21_02155 [UNL44028.1]
GT131
  G8B21_02610 [UNL44118.1]
CE9
  G8B21_07560 (NagA) [UNL45001.1]
CBM34+GH13
  G8B21_07045 [UNL44909.1]